Pathway: beta-Alanine metabolism - Tarenaya hassleriana (spider flower)
KEGG pathway thj00410
Organism: Tarenaya hassleriana (spider flower) (Eukaryotes > Plants > Eudicots > Caper family)
The steps and any description are KEGG's general ones. This genome's genes are matched to them by orthology.
Class: Metabolism > Metabolism of other amino acids

Pyrimidine degradation, uracil => beta-alanine, thymine => 3-aminoisobutanoate (module M00046, complete in this genome):
(1) Uracil <=> 5,6-Dihydrouracil. 5,6-Dihydrouracil + NADP+ <=> Uracil + NADPH + H+ (R00978, EC 1.3.1.2). Catalysed by dihydropyrimidine dehydrogenase (NADP+): 104820334.
(2) 5,6-Dihydrouracil <=> 3-Ureidopropionate. 5,6-Dihydrouracil + H2O <=> 3-Ureidopropionate (R02269, EC 3.5.2.2). Catalysed by dihydropyrimidinase: 104811202.
(3) 3-Ureidopropionate <=> beta-Alanine. 3-Ureidopropionate + H2O <=> beta-Alanine + CO2 + Ammonia (R00905, EC 3.5.1.6). Catalysed by beta-ureidopropionase: 104818523.
(4) New starting compound: Thymine => (R)-5,6-Dihydrothymine. (R)-5,6-Dihydrothymine + NADP+ <=> Thymine + NADPH + H+ (R01415, EC 1.3.1.2). Catalysed by dihydropyrimidine dehydrogenase (NADP+): 104820334.
(5) (R)-5,6-Dihydrothymine => (R)-3-Ureidoisobutyrate. (R)-5,6-Dihydrothymine + H2O <=> (R)-3-Ureidoisobutyrate (R03055, EC 3.5.2.2). Catalysed by dihydropyrimidinase: 104811202.
(6) (R)-3-Ureidoisobutyrate => (R)-3-Amino-2-methylpropanoate. (R)-3-Ureidoisobutyrate + H2O <=> (R)-3-Amino-2-methylpropanoate + CO2 + Ammonia (R04666, EC 3.5.1.6). Catalysed by beta-ureidopropionase: 104818523.

Malonate semialdehyde pathway, propanoyl-CoA => acetyl-CoA (module M00013, partly present):
(1) Propanoyl-CoA <=> Propenoyl-CoA. Propanoyl-CoA + Oxygen <=> Propenoyl-CoA + Hydrogen peroxide (R12356, EC 1.3.3.6). Catalysed by acyl-CoA oxidase: 104800850, 104805957, 104799116, 104806669, 104814467, 104812770, 104815504.
(2) Propenoyl-CoA <=> 3-Hydroxypropionyl-CoA. 3-Hydroxypropionyl-CoA <=> Propenoyl-CoA + H2O (R03045, EC 4.2.1.17). Catalysed by enoyl-CoA hydratase: 104821796.
(3) 3-Hydroxypropionyl-CoA <=> 3-Hydroxypropanoate. 3-Hydroxypropanoate + CoA <=> 3-Hydroxypropionyl-CoA + H2O (R03158, EC 3.1.2.4). Catalysed by 3-hydroxyisobutyryl-CoA hydrolase: 104803614, 104804075, 104808747, 104800450, 104800451, 104802480, 104826312, 104826239.
(4) 3-Hydroxypropanoate <=> 3-Oxopropanoate. 3-Hydroxypropanoate + NAD+ <=> 3-Oxopropanoate + NADH + H+ (R01608, EC 1.1.1.59). Catalysed by 3-hydroxyisobutyrate/3-hydroxypropionate dehydrogenase: 104806251.
(5) 3-Oxopropanoate => Acetyl-CoA. 3-Oxopropanoate + CoA + NAD+ <=> Acetyl-CoA + CO2 + NADH + H+ (R00705, EC 1.2.1.18, 1.2.1.27). Catalysed by malonate-semialdehyde dehydrogenase (acetylating) / methylmalonate-semialdehyde dehydrogenase: 104807185, 104807187. Alternatively: 3-Oxopropanoate + CoA + NADP+ <=> Acetyl-CoA + CO2 + NADPH + H+ (R00706, EC 1.2.1.18). Catalysed by malonate-semialdehyde dehydrogenase (acetylating) / methylmalonate-semialdehyde dehydrogenase: 104807185, 104807187.

Further reactions:
  beta-Alanine => Pantothenate. ATP + (R)-Pantoate + beta-Alanine <=> AMP + Diphosphate + Pantothenate (R02473, EC 6.3.2.1). Catalysed by pantoate--beta-alanine ligase: 104802678.
  L-Aspartate => beta-Alanine. L-Aspartate <=> beta-Alanine + CO2 (R00489, EC 4.1.1.15). Catalysed by glutamate decarboxylase: 104805108, 104827229, 104821824, 104823826.
  Malonyl-CoA => Acetyl-CoA. Malonyl-CoA <=> Acetyl-CoA + CO2 (R00233, EC 4.1.1.9). Catalysed by malonyl-CoA decarboxylase: 104812977.
  Spermine => Spermidine + 3-Aminopropanal. Spermine + Oxygen + H2O <=> Spermidine + 3-Aminopropanal + Hydrogen peroxide (R09076, EC 1.5.3.16, 1.5.3.17). Catalysed by spermine oxidase: 104803973, 104814620; polyamine oxidase: 104807074, 104819089, 104820132, 104826685; polyamine oxidase: 104803407, 104805661, 104822137, 104821208.
  3-Aminopropanal => beta-Alanine. 3-Aminopropanal + NAD+ + H2O <=> beta-Alanine + NADH + H+ (R00904, EC 1.2.1.3). Catalysed by aldehyde dehydrogenase (NAD+): 104806831, 104822138, 104819765, 104819135, 104813155, 104822963, 104818230, 104811164, 104824647; aldehyde dehydrogenase family 7 member A1: 104815620.
  Spermidine => 1,3-Diaminopropane + 4-Aminobutyraldehyde. Spermidine + Oxygen + H2O <=> 1,3-Diaminopropane + 4-Aminobutyraldehyde + Hydrogen peroxide (R01914, EC 1.5.3.14). Catalysed by polyamine oxidase: 104807074, 104819089, 104820132, 104826685.
  4-Aminobutyraldehyde => 4-Aminobutanoate. 4-Aminobutyraldehyde + NAD+ + H2O <=> 4-Aminobutanoate + NADH + H+ (R02549, EC 1.2.1.3). Catalysed by aldehyde dehydrogenase (NAD+): 104806831, 104822138, 104819765, 104819135, 104813155, 104822963, 104818230, 104811164, 104824647; aldehyde dehydrogenase family 7 member A1: 104815620.
  1,3-Diaminopropane => 3-Aminopropanal. 1,3-Diaminopropane + Oxygen + H2O <=> 3-Aminopropanal + Ammonia + Hydrogen peroxide (R03139, EC 1.4.3.21). Catalysed by primary-amine oxidase: 104809263, 104808311, 104803024, 104808537, 104814034, 104818423, 104813836.
  Spermidine => 3-Aminopropanal. Spermidine + Oxygen + H2O <=> Putrescine + 3-Aminopropanal + Hydrogen peroxide (R09077, EC 1.5.3.17). Catalysed by polyamine oxidase: 104803407, 104805661, 104822137, 104821208.

Compounds on the reference map, across all species:
Acetyl-CoA; L-Aspartate; Malonyl-CoA; beta-Alanine; Propanoyl-CoA; Uracil; L-Histidine; 3-Oxopropanoate; Spermidine; 4-Aminobutanoate; Malonate; Carnosine; 5,6-Dihydrouracil; 4-Aminobutyraldehyde; Spermine; Propynoate; Pantothenate; Propenoyl-CoA; 1,3-Diaminopropane; 3-Hydroxypropanoate; N-Acetyl-beta-alanine; beta-Alanyl-N(pi)-methyl-L-histidine; beta-Alanyl-CoA; 3-Ureidopropionate; D-4'-Phosphopantothenate; Quinolinate; beta-Alanyl-L-arginine; beta-Alanyl-L-lysine; 3-Aminopropanal; 3-Hydroxypropionyl-CoA; beta-Nitropropanoate; 3-Aminopropiononitrile

Modules complete in this genome:
  Pyrimidine degradation, uracil => beta-alanine, thymine => 3-aminoisobutanoate (M00046)

Related pathways:
  Fatty acid biosynthesis; Pyrimidine metabolism; Alanine, aspartate and glutamate metabolism; Arginine and proline metabolism; Cyanoamino acid metabolism; Propanoate metabolism; Pantothenate and CoA biosynthesis
